AIFM1: predicted functional interactions
Reactome functional interaction network. Organism: Homo sapiens.

- AIFM1 has a predicted functional interaction (classifier score) with ADAR (0.88), AIMP2 (0.89), BAG6 (0.91), CYCS (0.93), DIABLO (0.90), ENDOG (0.97), FAM162A (0.88), HSPA9 (0.92), HTRA2 (0.89), MAP3K5 (0.88), OPA1 (0.90), PHB1 (0.95), PINK1 (0.89), PPIA (0.95), PPIF (0.94), XIAP (0.93).